Multi-process regulation > TOR (Target Of Rapamycin) signalling > TORC complex > phosphatidylinositol kinase component TOR
Lupinus albus, MapMan bin assignment (PLAZA 5.0)

Identifier: 27.10.1.1
Parent bin: Multi-process regulation > TOR (Target Of Rapamycin) signalling > TORC complex

Genes assigned to this bin (2):
- Lalb_Chr05g0210831
- Lalb_Chr16g0376321
